Multi-process regulation > phosphatidylinositol and inositol phosphate system > degradation > SAC phosphoinositide phosphatase activities > SAC-group-III phosphoinositide phosphatase
Lupinus albus, MapMan bin assignment (PLAZA 5.0)

Identifier: 27.5.2.7.3
Parent bin: Multi-process regulation > phosphatidylinositol and inositol phosphate system > degradation > SAC phosphoinositide phosphatase activities

Genes assigned to this bin (1):
- Lalb_Chr16g0384381
